Organism: Liberibacter crescens BT-1. Proteins placed by automatic annotation (unreviewed entries).

Sub-pathway: FAD from FMN
Step 1 of 1: FAD synthase (EC 2.7.7.2); riboflavin kinase (EC 2.7.1.26). Genes: B488_02530 (L0EV25)
  FMN + ATP + H(+) = FAD + diphosphate [RHEA:17237]
  riboflavin + ATP = FMN + ADP + H(+) [RHEA:14357]

Pathway: FAD biosynthesis (cofactor biosynthesis) in Liberibacter crescens BT-1.
